L-methionine biosynthesis via salvage pathway in Kaustia mangrovi

Class: Amino-acid biosynthesis. Proteins placed by automatic annotation (unreviewed entries).

Sub-pathway: S-methyl-5-thio-alpha-D-ribose 1-phosphate from S-methyl-5'-thioadenosine (phosphorylase route)
Step 1 of 1: S-methyl-5'-thioadenosine phosphorylase (EC 2.4.2.28). Genes: mtnP (HW532_17295, A0A7S8HD42)
  S-methyl-5'-thioadenosine + phosphate = 5-(methylsulfanyl)-alpha-D-ribose 1-phosphate + adenine [RHEA:11852]

Sub-pathway: L-methionine from S-methyl-5-thio-alpha-D-ribose 1-phosphate
Step 1 of 6: S-methyl-5-thioribose-1-phosphate isomerase (EC 5.3.1.23). Genes: mtnA (HW532_17275, A0A7S8HD11)
  5-(methylsulfanyl)-alpha-D-ribose 1-phosphate = 5-(methylsulfanyl)-D-ribulose 1-phosphate [RHEA:19989]
  5-deoxy-alpha-D-ribose 1-phosphate = 5-deoxy-D-ribulose 1-phosphate [RHEA:61296]
